2-deoxy-D-ribose 1-phosphate degradation in Ammonifex degensii KC4

Class: Carbohydrate degradation. Proteins placed by automatic annotation (unreviewed entries).

Sub-pathway: D-glyceraldehyde 3-phosphate and acetaldehyde from 2-deoxy-alpha-D-ribose 1-phosphate
Step 2 of 2: deoxyribose-phosphate aldolase (EC 4.1.2.4). Genes: deoC (Adeg_1109, C9RDA8)
  2-deoxy-D-ribose 5-phosphate = D-glyceraldehyde 3-phosphate + acetaldehyde [RHEA:12821]
